7-cyano-7-deazaguanine biosynthesis in Gimesia aquarii

Class: Purine metabolism. Proteins placed by automatic annotation (unreviewed entries).

Member: 6-carboxytetrahydropterin synthase (EC 4.1.2.50). Genes: V202x_51670 (A0A517X2K2), queD (V202x_56000, A0A517X3V4)
  7,8-dihydroneopterin 3'-triphosphate + H2O = 6-carboxy-5,6,7,8-tetrahydropterin + triphosphate + acetaldehyde + 2 H(+) [RHEA:27966]
Member: 7-carboxy-7-deazaguanine synthase (EC 4.3.99.3). Genes: queE (V202x_17350, A0A517WSY2)
  6-carboxy-5,6,7,8-tetrahydropterin + H(+) = 7-carboxy-7-carbaguanine + NH4(+) [RHEA:27974]
Member: 7-cyano-7-deazaguanine synthase (EC 6.3.4.20). Genes: queC (V202x_39250, A0A517WZ29)
  7-carboxy-7-carbaguanine + NH4(+) + 2 ATP = 7-cyano-7-carbaguanine + 2 AMP + 2 diphosphate + 2 H(+) [RHEA:27982]
